Organism: Limnoglobus roseus PX52, genome GCF_008254045.1 (Planctomycetota); 5 of 9 orthologous groups of one pathway present.

- SecA, Preprotein translocase subunit SecA (COG0653): PX52LOC_RS29660 (WP_149113480.1, 1268 aa), PX52LOC_RS34580 (WP_149114354.1, 687 aa)
- SecY, Preprotein translocase subunit SecY (COG0201): PX52LOC_RS34340 (WP_149114309.1, 514 aa)
- Srp, Signal recognition particle GTPase Srp/Ffh (COG0541): PX52LOC_RS25230 (WP_149112683.1, 481 aa)
- FtsY, Signal recognition particle GTPase FtsY (COG0552): PX52LOC_RS36270 (WP_149114665.1, 304 aa)
- YidC, Membrane protein insertase Oxa1/YidC/SpoIIIJ (COG0706): PX52LOC_RS19185 (WP_149111607.1, 833 aa)
Not found in this genome: SecB (COG1952), SecE (COG0690), SecG (COG1314), Oxa1 (COG1422)

Pathway or system: Sec pathway.
